Organism: Fregetta grallaria. Proteins placed by automatic annotation (unreviewed entries).

Other members. Genes: Glo1 (FREGRA_R10046, A0A7L3Z2V9)

Pathway: methylglyoxal degradation (secondary metabolite metabolism) in Fregetta grallaria.
